Pathway: Carbon fixation in photosynthetic organisms - Trueperella bialowiezensis
KEGG pathway tbw00710
Organism: Trueperella bialowiezensis (Prokaryotes > Bacteria > Actinomycetota > Trueperella)
Genes are placed on KEGG's reference pathway by orthology. The organism may not use every step.
Class: Metabolism > Energy metabolism

Reductive pentose phosphate cycle (Calvin cycle) (module M00165, partly present):
1. CO2 + D-Ribulose 1,5-bisphosphate => 3-Phospho-D-glycerate. Reaction R00024. No gene is listed for this step.
2. 3-Phospho-D-glycerate => 3-Phospho-D-glyceroyl phosphate. ATP + 3-Phospho-D-glycerate <=> ADP + 3-Phospho-D-glyceroyl phosphate (R01512, EC 2.7.2.3). Catalysed by phosphoglycerate kinase: pgk (NCTC13354_00083).
3. 3-Phospho-D-glyceroyl phosphate => D-Glyceraldehyde 3-phosphate. D-Glyceraldehyde 3-phosphate + Orthophosphate + NAD+ <=> 3-Phospho-D-glyceroyl phosphate + NADH + H+ (R01061, EC 1.2.1.12). Catalysed by glyceraldehyde 3-phosphate dehydrogenase (phosphorylating): gapA (NCTC13354_00082).
4. D-Glyceraldehyde 3-phosphate <=> Glycerone phosphate (R01015, EC 5.3.1.1). Catalysed by triosephosphate isomerase (TIM): tpiA (NCTC13354_00084).
5. D-Glyceraldehyde 3-phosphate + Glycerone phosphate => D-Fructose 1,6-bisphosphate. D-Fructose 1,6-bisphosphate <=> Glycerone phosphate + D-Glyceraldehyde 3-phosphate (R01068, EC 4.1.2.13). Catalysed by fructose-bisphosphate aldolase, class II: fba (NCTC13354_01288).
6. D-Fructose 1,6-bisphosphate => D-Fructose 6-phosphate. Reaction R00762. No gene is listed for this step.
7. D-Fructose 6-phosphate + D-Glyceraldehyde 3-phosphate <=> D-Erythrose 4-phosphate + D-Xylulose 5-phosphate (R01067, EC 2.2.1.1). Catalysed by transketolase: tkt (NCTC13354_00089).
8. D-Erythrose 4-phosphate + Glycerone phosphate => Sedoheptulose 1,7-bisphosphate. Sedoheptulose 1,7-bisphosphate <=> Glycerone phosphate + D-Erythrose 4-phosphate (R01829, EC 4.1.2.13). Catalysed by fructose-bisphosphate aldolase, class II: fba.
9. From the product of step 7: D-Erythrose 4-phosphate + D-Fructose 6-phosphate => Sedoheptulose 7-phosphate + D-Glyceraldehyde 3-phosphate. Sedoheptulose 7-phosphate + D-Glyceraldehyde 3-phosphate <=> D-Erythrose 4-phosphate + D-Fructose 6-phosphate (R08575, EC 2.2.1.2). Catalysed by transaldolase: tal (NCTC13354_00088).
10. From the product of step 8: Sedoheptulose 1,7-bisphosphate => Sedoheptulose 7-phosphate. Reaction R01845. No gene is listed for this step.
11. Sedoheptulose 7-phosphate + D-Glyceraldehyde 3-phosphate <=> D-Ribose 5-phosphate + D-Xylulose 5-phosphate (R01641, EC 2.2.1.1). Catalysed by transketolase: tkt.
12. D-Ribose 5-phosphate <=> D-Ribulose 5-phosphate (R01056, EC 5.3.1.6). Catalysed by ribose 5-phosphate isomerase B: rpiB (NCTC13354_00421).
13. From the product of step 11: D-Xylulose 5-phosphate => D-Ribulose 5-phosphate. D-Ribulose 5-phosphate <=> D-Xylulose 5-phosphate (R01529, EC 5.1.3.1). Catalysed by ribulose-phosphate 3-epimerase: rpe (NCTC13354_00117).
14. D-Ribulose 5-phosphate => D-Ribulose 1,5-bisphosphate. Reaction R01523. No gene is listed for this step.

Further reactions:
Oxaloacetate => (S)-Malate. (S)-Malate + NAD+ <=> Oxaloacetate + NADH + H+ (R00342, EC 1.1.1.37). Catalysed by malate dehydrogenase: mdh (NCTC13354_01638).
Pyruvate => Phosphoenolpyruvate. ATP + Pyruvate + Orthophosphate <=> AMP + Phosphoenolpyruvate + Diphosphate (R00206, EC 2.7.9.1). Catalysed by pyruvate, orthophosphate dikinase: ppdK (NCTC13354_01359).
